Organism: Rhizobium mesoamericanum STM3625. Proteins placed by automatic annotation (unreviewed entries).

Member. Genes: BN77_p2130015 (K0Q488)
  apo-[peptidyl-carrier protein] + CoA = holo-[peptidyl-carrier protein] + adenosine 3',5'-bisphosphate + H(+) [RHEA:46228]
  apo-[aryl-carrier protein] + CoA = holo-[aryl-carrier protein] + adenosine 3',5'-bisphosphate + H(+) [RHEA:48404]

Pathway: enterobactin biosynthesis (siderophore biosynthesis) in Rhizobium mesoamericanum STM3625.
